IL33
Organism: Canis lupus familiaris
Protein name: Interleukin-33

Receptors in cell-cell communication lists:
- IL1RAP: listed by ConnectomeDB2025; inferred from the human pair; PMID 19996325
- IL1RL1: listed by ConnectomeDB2025; inferred from the human pair; PMID 16286016, 19996325, 20926795, 29763370